# Lysine biosynthesis - Anaplasma ovis
KEGG pathway aoh00300
Organism: Anaplasma ovis (Prokaryotes > Bacteria > Alphaproteobacteria > Anaplasma)
Genes are placed on KEGG's reference pathway by orthology. The organism may not use every step.
Class: Metabolism > Amino acid metabolism

Lysine biosynthesis, succinyl-DAP pathway, aspartate => lysine (module M00016, partly present)
(1) L-Aspartate => 4-Phospho-L-aspartate. ATP + L-Aspartate <=> ADP + 4-Phospho-L-aspartate (R00480, EC 2.7.2.4). Catalysed by aspartate kinase: lysC (AOV_03695).
(2) 4-Phospho-L-aspartate => L-Aspartate 4-semialdehyde. L-Aspartate 4-semialdehyde + Orthophosphate + NADP+ <=> 4-Phospho-L-aspartate + NADPH + H+ (R02291, EC 1.2.1.11). Catalysed by aspartate-semialdehyde dehydrogenase: AOV_04770.
(3) L-Aspartate 4-semialdehyde => (2S,4S)-4-Hydroxy-2,3,4,5-tetrahydrodipicolinate. L-Aspartate 4-semialdehyde + Pyruvate <=> (2S,4S)-4-Hydroxy-2,3,4,5-tetrahydrodipicolinate + H2O (R10147, EC 4.3.3.7). Catalysed by 4-hydroxy-tetrahydrodipicolinate synthase: dapA (AOV_01345).
(4) (2S,4S)-4-Hydroxy-2,3,4,5-tetrahydrodipicolinate => 2,3,4,5-Tetrahydrodipicolinate. 2,3,4,5-Tetrahydrodipicolinate + NAD+ + H2O <=> (2S,4S)-4-Hydroxy-2,3,4,5-tetrahydrodipicolinate + NADH + H+ (R04198, EC 1.17.1.8). Catalysed by 4-hydroxy-tetrahydrodipicolinate reductase: AOV_03160. Alternatively: 2,3,4,5-Tetrahydrodipicolinate + NADP+ + H2O <=> (2S,4S)-4-Hydroxy-2,3,4,5-tetrahydrodipicolinate + NADPH + H+ (R04199, EC 1.17.1.8). Catalysed by 4-hydroxy-tetrahydrodipicolinate reductase: AOV_03160.
(5) 2,3,4,5-Tetrahydrodipicolinate => N-Succinyl-2-L-amino-6-oxoheptanedioate. Succinyl-CoA + 2,3,4,5-Tetrahydrodipicolinate + H2O <=> CoA + N-Succinyl-2-L-amino-6-oxoheptanedioate (R04365, EC 2.3.1.117). Catalysed by 2,3,4,5-tetrahydropyridine-2,6-dicarboxylate N-succinyltransferase: AOV_04555.
(6) N-Succinyl-2-L-amino-6-oxoheptanedioate <=> N-Succinyl-LL-2,6-diaminoheptanedioate. N-Succinyl-LL-2,6-diaminoheptanedioate + 2-Oxoglutarate <=> N-Succinyl-2-L-amino-6-oxoheptanedioate + L-Glutamate (R04475, EC 2.6.1.17). Catalysed by acetylornithine/N-succinyldiaminopimelate aminotransferase: argD (AOV_01060).
(7) N-Succinyl-LL-2,6-diaminoheptanedioate => LL-2,6-Diaminoheptanedioate. N-Succinyl-LL-2,6-diaminoheptanedioate + H2O <=> Succinate + LL-2,6-Diaminoheptanedioate (R02734, EC 3.5.1.18). Catalysed by succinyl-diaminopimelate desuccinylase: AOV_04470.
(8) LL-2,6-Diaminoheptanedioate <=> meso-2,6-Diaminoheptanedioate (R02735, EC 5.1.1.7). Catalysed by diaminopimelate epimerase: dapF (AOV_04585).
(9) meso-2,6-Diaminoheptanedioate => L-Lysine. Reaction R00451. No gene is listed for this step.

Further reactions
- meso-2,6-Diaminoheptanedioate => UDP-N-acetylmuramoyl-L-alanyl-gamma-D-glutamyl-meso-2,6-diaminopimelate. ATP + UDP-N-acetylmuramoyl-L-alanyl-D-glutamate + meso-2,6-Diaminoheptanedioate <=> ADP + Orthophosphate + UDP-N-acetylmuramoyl-L-alanyl-gamma-D-glutamyl-meso-2,6-diaminopimelate (R02788, EC 6.3.2.13). Catalysed by UDP-N-acetylmuramoyl-L-alanyl-D-glutamate--2,6-diaminopimelate ligase: murE (AOV_00860).
- UDP-N-acetylmuramoyl-L-alanyl-gamma-D-glutamyl-meso-2,6-diaminopimelate => UDP-N-acetylmuramoyl-L-alanyl-D-glutamyl-6-carboxy-L-lysyl-D-alanyl-D-alanine. ATP + UDP-N-acetylmuramoyl-L-alanyl-gamma-D-glutamyl-meso-2,6-diaminopimelate + D-Alanyl-D-alanine <=> ADP + Orthophosphate + UDP-N-acetylmuramoyl-L-alanyl-D-glutamyl-6-carboxy-L-lysyl-D-alanyl-D-alanine (R04617, EC 6.3.2.10). Catalysed by UDP-N-acetylmuramoyl-tripeptide--D-alanyl-D-alanine ligase: murF (AOV_02885).
